# Coenzyme metabolism > lipoic acid biosynthesis > lipoate synthase

Organism: Chlamydomonas reinhardtii
Source: MapMan bin assignment (PLAZA 5.0)

Genes assigned to this bin (1):
- CHLRE_08g359700v5 (uncharacterized protein)

Identifier: 7.15.1
Parent bin: Coenzyme metabolism > lipoic acid biosynthesis
